Organism: Streptococcus anginosus subsp. whileyi CCUG 39159. Proteins placed by automatic annotation (unreviewed entries).

Member: tRNA (guanine(46)-N(7))-methyltransferase (EC 2.1.1.33). Genes: trmB (HMPREF1043_1829, I0SKK1)
  guanosine(46) in tRNA + S-adenosyl-L-methionine = N(7)-methylguanosine(46) in tRNA + S-adenosyl-L-homocysteine [RHEA:42708]

Pathway: N(7)-methylguanine-tRNA biosynthesis (trna modification) in Streptococcus anginosus subsp. whileyi CCUG 39159.
